Fatty acid biosynthesis in Neospora caninum

Class: Lipid metabolism. Proteins placed by automatic annotation (unreviewed entries).

Member: very-long-chain (3R)-3-hydroxyacyl-CoA dehydratase (EC 4.2.1.134). Genes: NCLIV_055210 (F0VN00)
  a very-long-chain (3R)-3-hydroxyacyl-CoA = a very-long-chain (2E)-enoyl-CoA + H2O [RHEA:45812]
